Organism: Nocardioides caeni. Proteins placed by automatic annotation (unreviewed entries).

Sub-pathway: 5-phospho-alpha-D-ribose 1-diphosphate from D-ribose 5-phosphate (route I)
Step 1 of 1: ribose-phosphate diphosphokinase (EC 2.7.6.1). Genes: prs (E9934_07980, A0A4S8NHH6)
  D-ribose 5-phosphate + ATP = 5-phospho-alpha-D-ribose 1-diphosphate + AMP + H(+) [RHEA:15609]

Pathway: 5-phospho-alpha-D-ribose 1-diphosphate biosynthesis (metabolic intermediate biosynthesis) in Nocardioides caeni.
